L-ascorbate biosynthesis VII (plants, D-galacturonate pathway)

Organism: Micromonas pusilla CCMP1545
Source: MpusillaCyc enzyme list, placed on PMN pathways by enzyme name (computationally predicted pathway/genome database)

Reactions in order:
1. D-galactopyranuronate <=> aldehydo-D-galacturonate (RXN-14753; spontaneous)
2. aldehydo-D-galacturonate + NADPH + H+ => L-galactonate + NADP+ (EC 1.1.1.365; RXN-11151)
   enzyme: D-galacturonate reductase, encoded by E_GW1.14.530.1
3. L-galactonate + H+ <=> L-galactono-1,4-lactone + H2O (EC 3.1.1; RXN-11152; location: cytosol, periplasm (sensu Gram-negative Bacteria))
   no enzyme is linked to this step in the database
4. 2 oxidized c-type cytochrome + L-galactono-1,4-lactone => L-ascorbate + 2 reduced c-type cytochrome + 3 H+ (EC 1.3.2.3; GALACTONOLACTONE-DEHYDROGENASE-RXN)
   enzyme: L-galactono-1,4-lactone dehydrogenase, encoded by MICPUC2.EUGENE.0000040198

Genes (2): E_GW1.14.530.1, MICPUC2.EUGENE.0000040198

Identifier: PWY-8143
Pathway class: Ascorbate Biosynthesis
Expected taxonomic range: Viridiplantae
References: PMID 18460785, 9620799, 12954627, 14976233, 14466265, 13363799, 10517845, 12524550, 20691085, 21984649

Summary (from the reference record of this pathway):
General Background L-ascorbate (ascorbic acid, vitamin C) is a reducing agent and antioxidant biosynthesized by plants, eukaryotic algae, some bacteria and many, but not all vertebrates.L-ascorbate is an essential vitamin in the diet of humans, non-human primates and certain other vertebrates that cannot biosynthesize it. These species rely on mechanisms for efficient uptake and recycling of this vitamin (see pathway ascorbate recycling (cytosolic)). A deficiency of vitamin C leads to the disorder scurvy. L-ascorbate is used in the pharmaceutical industry for the production of vitamin supplements, cosmetics and therapeutic preparations. It is also used in the food, beverage and animal feed industries. Reviewed in [PMID 16516325, 17222174]. In photosynthesizing plants and eukaryotic algae L-ascorbate has roles in metabolism, electron transport, the cell cycle and responses to pathogens and abiotic stress. When coupled with its redox system, the ascorbate/glutathione cycle, L-ascorbate can effectively regulate cellular hydrogen peroxide levels (see pathway ascorbate glutathione cycle) [PMID 18460785]. Interestingly, Cyanobacteriota do not possess any of the known enzymes for ascorbate biosynthesis, and minimize photo-oxidative stress using alternative mechanisms, such as peroxiredoxins, catalases and glutathione peroxidases, suggesting that the use of ascorbate evolved after the endosymbiotic acquisition of a cyanobacterial ancestor by a non-photosynthetic eukaryote [PMID 23109712, 25768426]. Ascorbate Biosynthesis in Plants Four different pathways for the biosynthesis of L-ascorbate have been described in plants. • The first plant pathway was suggested in 1998 by Wheeler et al [PMID 9620799]. The pathway starts from GDP-α-D-mannose and proceeds via the key intermediates L-galactopyranose and L-galactono-1,4-lactone (see L-ascorbate biosynthesis I (L-galactose pathway)). • A second pathway, known as the L-gulose pathway, also starts with GDP-α-D-mannose. However, that pathway proceeds via the key intermediates L-gulopyranose and L-gulono-1,4-lactone [PMID 12954627] (see L-ascorbate biosynthesis II (plants, L-gulose pathway)). • A third pathway was described from Fragaria x ananassa (strawberry). In that pathway L-ascorbate is formed from L-galactono-1,4-lactone, as in the first pathway. However, the pathway starts from D-galacturonate, and proceeds via L-galactonate [PMID 13363799, 12524550]. Tracer and feeding studies have also shown conversion of 6-O-methyl-β-D-galacturonate to L-ascorbate. (see L-ascorbate biosynthesis VII (plants, D-galacturonate pathway)). • A fourth pathway suggested that myo-inositol can also be channeled towards the production of L-ascorbate via EC 1.13.99.1, based on the effect of overexpressing the AT4G26260 gene. According to that proposal, D-glucuronate is reduced to L-gulonate, which is converted to L-ascorbate via L-gulono-1,4-lactone [PMID 14976233] (see L-ascorbate biosynthesis VI (plants, myo-inositol pathway)). About This Pathway Back in 1953 Isherwood et al described conversion of 6-O-methyl-β-D-galacturonate to L-ascorbate in Arabidopsis thaliana [PMID 13036892, 13126085]. Radiotracer [PMID 14466265] and biochemical evidence [PMID 13363799] suggested the enzymatic reduction of derivatives of D-galacturonate to L-galactonate by plant extracts. A 1999 study that looked at the biosynthesis of L-ascorbate in Arabidopsis thaliana by incubation with a range of potential biosynthetic precursors, analogs, and inhibitors confirmed that administration of 6-O-methyl-β-D-galacturonate to cultured cells substantially increases their L-ascorbate content [PMID 10517845]. Additional evidence for the existence of this pathway came with the demonstration that overexpression of EC 1.1.1.365, from Fragaria x ananassa (strawberry) in Arabidopsis thaliana plants results in increased levels of L-ascorbate [PMID 12524550]. This pathway utilizes sugars provided by the breakdown of cell walls to form L-ascorbate. The degradation of pectin releases 6-O-methyl-β-D-galacturonate, which is converted into D-galacturonate by methyl esterase. This is supported by the observation that the high L-ascorbate content found in tomato introgression lines IL124 compared with the parental M82 seems to be due to a higher expression of a pectinesterase and two polygalacturonases [PMID 20691085]. This pathway seems to be active mainly during fruit ripening in some species. In tomato, L-ascorbate synthesis in immature green fruit is enhanced only by the supply of L-galactose, whereas in red ripened fruits by feeding with either L-galactose and D-galacturonate [PMID 21984649].
